Ectoine biosynthesis in Advenella incenata

Class: Amine and polyamine biosynthesis. Proteins placed by automatic annotation (unreviewed entries).

Sub-pathway: L-ectoine from L-aspartate 4-semialdehyde
Step 1 of 3: diaminobutyrate--2-oxoglutarate transaminase (EC 2.6.1.76). Genes: EV681_4145 (A0A4Q7V8N4)
  L-2,4-diaminobutanoate + 2-oxoglutarate = L-aspartate 4-semialdehyde + L-glutamate [RHEA:11160]
Step 2 of 3: diaminobutyrate acetyltransferase (EC 2.3.1.178). Genes: ectA (EV681_4144, A0A4Q7VA76)
  L-2,4-diaminobutanoate + acetyl-CoA = (2S)-4-acetamido-2-aminobutanoate + CoA + H(+) [RHEA:16901]
Step 3 of 3: ectoine synthase (EC 4.2.1.108). Genes: ectC (EV681_4146, A0A4Q7V798)
  (2S)-4-acetamido-2-aminobutanoate = L-ectoine + H2O [RHEA:17281]
